A KEGG organism pathway
Organism: Moorena producens (Prokaryotes > Bacteria > Cyanobacteriota > Moorena)
Genes are placed on KEGG's reference pathway by orthology. The organism may not use every step.

[Reactions]
1D-myo-Inositol 3-phosphate => myo-Inositol. 1D-myo-Inositol 3-phosphate + H2O <=> myo-Inositol + Orthophosphate (R01187, EC 3.1.3.25). Catalysed by myo-inositol-1(or 4)-monophosphatase: BJP34_34120, BJP34_05230.
Inositol 1-phosphate => myo-Inositol. Inositol 1-phosphate + H2O <=> myo-Inositol + Orthophosphate (R01185, EC 3.1.3.25). Catalysed by myo-inositol-1(or 4)-monophosphatase: BJP34_34120, BJP34_05230.
Glycerone phosphate => D-Glyceraldehyde 3-phosphate. D-Glyceraldehyde 3-phosphate <=> Glycerone phosphate (R01015, EC 5.3.1.1). Catalysed by triosephosphate isomerase (TIM): BJP34_23005.
myo-Inositol 4-phosphate => myo-Inositol. myo-Inositol 4-phosphate + H2O <=> myo-Inositol + Orthophosphate (R01186, EC 3.1.3.25). Catalysed by myo-inositol-1(or 4)-monophosphatase: BJP34_34120, BJP34_05230.

Name of this pathway: Inositol phosphate metabolism - Moorena producens
KEGG pathway mpro00562
Class: Metabolism > Carbohydrate metabolism
